Protein homeostasis > protein quality control > smallHsp holdase chaperone activities > class-C-III protein
Oryza sativa Kitaake, MapMan bin assignment (PLAZA 5.0)

Identifier: 19.1.8.3
Parent bin: Protein homeostasis > protein quality control > smallHsp holdase chaperone activities

Genes assigned to this bin (1):
- OsKitaake02g357800
